A KEGG organism pathway
Organism: Enterobacter ludwigii EcWSU1 (Prokaryotes > Bacteria > Enterobacteria > Enterobacter)
Genes are placed on KEGG's reference pathway by orthology. The organism may not use every step.

[Reaction sequence 1]
1) Pyruvate + Thiamin diphosphate => 2-(alpha-Hydroxyethyl)thiamine diphosphate. Pyruvate + Thiamin diphosphate <=> 2-(alpha-Hydroxyethyl)thiamine diphosphate + CO2 (R00014, EC 1.2.4.1). Catalysed by pyruvate dehydrogenase E1 component: aceE (EcWSU1_00730).
2) 2-(alpha-Hydroxyethyl)thiamine diphosphate + Enzyme N6-(lipoyl)lysine <=> [Dihydrolipoyllysine-residue acetyltransferase] S-acetyldihydrolipoyllysine + Thiamin diphosphate (R03270, EC 1.2.4.1). Catalysed by pyruvate dehydrogenase E1 component: aceE.
3) [Dihydrolipoyllysine-residue acetyltransferase] S-acetyldihydrolipoyllysine => Acetyl-CoA + Enzyme N6-(dihydrolipoyl)lysine. Acetyl-CoA + Enzyme N6-(dihydrolipoyl)lysine <=> CoA + [Dihydrolipoyllysine-residue acetyltransferase] S-acetyldihydrolipoyllysine (R02569, EC 2.3.1.12). Catalysed by pyruvate dehydrogenase E2 component (dihydrolipoyllysine-residue acetyltransferase): aceF (EcWSU1_00731).
Alternative to steps 1-3: Pyruvate => Acetyl-CoA. Pyruvate + CoA + NAD+ <=> Acetyl-CoA + CO2 + NADH + H+ (R00209, EC 1.2.1.104). Catalysed by pyruvate dehydrogenase E1 component: aceE; dihydrolipoyl dehydrogenase: lpdA (EcWSU1_00732); pyruvate dehydrogenase E2 component (dihydrolipoyllysine-residue acetyltransferase): aceF. Alternatively: 2 Reduced ferredoxin + Acetyl-CoA + CO2 + 2 H+ <=> 2 Oxidized ferredoxin + Pyruvate + CoA (R01196, EC 1.2.7.1). Catalysed by pyruvate-ferredoxin/flavodoxin oxidoreductase: ydbK (EcWSU1_02410). Alternatively: Pyruvate + CoA + Oxidized flavodoxin <=> Acetyl-CoA + CO2 + Reduced flavodoxin (R10866, EC 1.2.8.1). Catalysed by pyruvate-ferredoxin/flavodoxin oxidoreductase: ydbK.
4) Enzyme N6-(dihydrolipoyl)lysine <=> Enzyme N6-(lipoyl)lysine. Enzyme N6-(dihydrolipoyl)lysine + NAD+ <=> Enzyme N6-(lipoyl)lysine + NADH + H+ (R07618, EC 1.8.1.4). Catalysed by dihydrolipoyl dehydrogenase: lpdA.

[Reaction sequence 2]
1) Octanoyl-[acp] => [Lipoyl-carrier protein E2]-N6-octanoyl-L-lysine. Octanoyl-[acp] + Lipoyl-carrier protein E2 <=> [Lipoyl-carrier protein E2]-N6-octanoyl-L-lysine + Acyl-carrier protein (R12427, EC 2.3.1.181). Catalysed by lipoyl(octanoyl) transferase: lipB (EcWSU1_01213).
2) [Lipoyl-carrier protein E2]-N6-octanoyl-L-lysine => Enzyme N6-(dihydrolipoyl)lysine. [Lipoyl-carrier protein E2]-N6-octanoyl-L-lysine + [Fe-S] cluster scaffold protein carrying a [4Fe-4S]2+ cluster + 2 S-Adenosyl-L-methionine + 2 Reduced [2Fe-2S] ferredoxin + 8 H+ <=> Enzyme N6-(dihydrolipoyl)lysine + [Fe-S] cluster scaffold protein + 2 Hydrogen sulfide + 4 Fe2+ + 2 L-Methionine + 2 5'-Deoxyadenosine + 2 Oxidized [2Fe-2S] ferredoxin (R12423, EC 2.8.1.8). Catalysed by lipoyl synthase: lipA (EcWSU1_01211).
3) From the substrate of step 1: Octanoyl-[acp] => [Glycine cleavage system H]-N6-octanoyl-L-lysine. Octanoyl-[acp] + Glycine cleavage system H <=> [Glycine cleavage system H]-N6-octanoyl-L-lysine + Acyl-carrier protein (R12428, EC 2.3.1.181). Catalysed by lipoyl(octanoyl) transferase: lipB.
4) [Glycine cleavage system H]-N6-octanoyl-L-lysine => Dihydrolipoylprotein. [Glycine cleavage system H]-N6-octanoyl-L-lysine + [Fe-S] cluster scaffold protein carrying a [4Fe-4S]2+ cluster + 2 S-Adenosyl-L-methionine + 2 Reduced [2Fe-2S] ferredoxin + 8 H+ <=> Dihydrolipoylprotein + [Fe-S] cluster scaffold protein + 2 Hydrogen sulfide + 4 Fe2+ + 2 L-Methionine + 2 5'-Deoxyadenosine + 2 Oxidized [2Fe-2S] ferredoxin (R12424, EC 2.8.1.8). Catalysed by lipoyl synthase: lipA.

[Reaction sequence 3]
1) Glycine + Lipoylprotein <=> [Protein]-S8-aminomethyldihydrolipoyllysine + CO2 (R03425, EC 1.4.4.2). Catalysed by glycine cleavage system P protein (glycine dehydrogenase): gcvP (EcWSU1_03702).
2) [Protein]-S8-aminomethyldihydrolipoyllysine + Tetrahydrofolate <=> Dihydrolipoylprotein + 5,10-Methylenetetrahydrofolate + Ammonia (R04125, EC 2.1.2.10). Catalysed by glycine cleavage system T protein (aminomethyltransferase): gcvT (EcWSU1_03704).
3) Dihydrolipoylprotein <=> Lipoylprotein. Dihydrolipoylprotein + NAD+ <=> Lipoylprotein + NADH + H+ (R03815, EC 1.8.1.4). Catalysed by dihydrolipoyl dehydrogenase: lpdA.
4) From the substrate of step 2: Glycine + Tetrahydrofolate => Ammonia + 5,10-Methylenetetrahydrofolate. Glycine + Tetrahydrofolate + NAD+ <=> 5,10-Methylenetetrahydrofolate + Ammonia + CO2 + NADH + H+ (R01221, EC 1.4.1.27). Catalysed by glycine cleavage system P protein (glycine dehydrogenase): gcvP; dihydrolipoyl dehydrogenase: lpdA; glycine cleavage system T protein (aminomethyltransferase): gcvT; glycine cleavage system H protein: gcvH (EcWSU1_03703).

[Further reactions]
2-Oxoglutarate + Thiamin diphosphate => 3-Carboxy-1-hydroxypropyl-ThPP. 2-Oxoglutarate + Thiamin diphosphate <=> 3-Carboxy-1-hydroxypropyl-ThPP + CO2 (R00621, EC 1.2.4.2). Catalysed by 2-oxoglutarate dehydrogenase E1 component: sucA (EcWSU1_01273).
3-Carboxy-1-hydroxypropyl-ThPP + Enzyme N6-(lipoyl)lysine <=> [Dihydrolipoyllysine-residue succinyltransferase] S-succinyldihydrolipoyllysine + Thiamin diphosphate (R03316, EC 1.2.4.2). Catalysed by 2-oxoglutarate dehydrogenase E1 component: sucA.
[Dihydrolipoyllysine-residue succinyltransferase] S-glutaryldihydrolipoyllysine => Enzyme N6-(dihydrolipoyl)lysine + Glutaryl-CoA. Glutaryl-CoA + Enzyme N6-(dihydrolipoyl)lysine <=> CoA + [Dihydrolipoyllysine-residue succinyltransferase] S-glutaryldihydrolipoyllysine (R02571, EC 2.3.1.61). Catalysed by 2-oxoglutarate dehydrogenase E2 component (dihydrolipoamide succinyltransferase): sucB (EcWSU1_01274).
[Dihydrolipoyllysine-residue succinyltransferase] S-succinyldihydrolipoyllysine => Succinyl-CoA + Enzyme N6-(dihydrolipoyl)lysine. Succinyl-CoA + Enzyme N6-(dihydrolipoyl)lysine <=> CoA + [Dihydrolipoyllysine-residue succinyltransferase] S-succinyldihydrolipoyllysine (R02570, EC 2.3.1.61). Catalysed by 2-oxoglutarate dehydrogenase E2 component (dihydrolipoamide succinyltransferase): sucB.
(R)-Lipoate => Lipoyl-AMP. ATP + (R)-Lipoate <=> Diphosphate + Lipoyl-AMP (R07770, EC 6.3.1.20). Catalysed by lipoate---protein ligase: lplA (EcWSU1_00606).
Octanoic acid => [Lipoyl-carrier protein E2]-N6-octanoyl-L-lysine. ATP + Octanoic acid + Lipoyl-carrier protein E2 <=> [Lipoyl-carrier protein E2]-N6-octanoyl-L-lysine + AMP + Diphosphate (R12429, EC 6.3.1.20). Catalysed by lipoate---protein ligase: lplA.
(R)-Lipoate => Lipoylprotein. ATP + (R)-Lipoate + Glycine cleavage system H <=> Lipoylprotein + AMP + Diphosphate (R12433, EC 6.3.1.20). Catalysed by lipoate---protein ligase: lplA.
Dihydrolipoate => Dihydrolipoyl-AMP. ATP + Dihydrolipoate <=> Dihydrolipoyl-AMP + Diphosphate (R12434). Catalysed by lipoate---protein ligase: lplA.
(R)-Lipoate => Enzyme N6-(lipoyl)lysine. ATP + (R)-Lipoate + Lipoyl-carrier protein E2 <=> Enzyme N6-(lipoyl)lysine + AMP + Diphosphate (R12449, EC 6.3.1.20). Catalysed by lipoate---protein ligase: lplA.

This pathway is Lipoic acid metabolism - Enterobacter ludwigii EcWSU1.
KEGG pathway eec00785
Class: Metabolism > Metabolism of cofactors and vitamins

[Modules complete in this genome]
Glycine cleavage system (M00621)
Pyruvate oxidation, pyruvate => acetyl-CoA (M00307)
Lipoic acid biosynthesis, plants and bacteria, octanoyl-ACP => dihydrolipoyl-E2/H (M00881)
